External stimuli response > virus > virus movement
Salvia bowleyana, MapMan bin assignment (PLAZA 5.0)

Identifier: 26.11.1
Parent bin: External stimuli response > virus
Child terms with annotated genes: External stimuli response > virus > virus movement > plasmodesmal protein (PDLP) (10)

External stimuli response > virus > virus movement > plasmodesmal protein (PDLP) (10):
SalBow3G1337, SalBow5G0309, SalBow1G7157, SalBow3G2555, SalBow3G1844, SalBow6G2336, SalBow8G4725, SalBow5G0894, SalBow6G4180, SalBow2G3375
